5-methoxycarbonylmethyl-2-thiouridine-tRNA biosynthesis in Cotesia typhae

Class: tRNA modification. Proteins placed by automatic annotation (unreviewed entries).

Other members. Genes: G9C98_000167 (A0A8J5QZW7)
